Organism: Triticum aestivum
Source: MapMan bin assignment (PLAZA 5.0)

Genes assigned to this bin (4):
- LOC123104883 (protein AMEIOTIC 1 homolog)
- LOC123113171 (protein AMEIOTIC 1 homolog)
- LOC123122692 (protein AMEIOTIC 1 homolog)
- LOC123189094 (uncharacterized LOC123189094)

MapMan bin: Cell cycle organisation > mitosis and meiosis > meiotic recombination > meiotic initiation > regulatory protein (DYAD/SWI1)
Identifier: 13.3.5.1.2
Parent bin: Cell cycle organisation > mitosis and meiosis > meiotic recombination > meiotic initiation
